# Medtr1g085040 targets (part 2 of 2)

Organism: Medicago truncatula
Source: PlantRegMap
Method: promoter scan with the factor's binding motif, no further support

Genes with the motif in their promoter, continued:
Medtr3g086770, Medtr7g117550, Medtr2g090750, Medtr6g084160, Medtr7g116980, Medtr4g114690, Medtr0171s0020, Medtr3g048440, Medtr5g083910, Medtr6g029310, Medtr2g012370, Medtr5g029990, Medtr4g037495, Medtr5g073780, Medtr1g057640, Medtr3g062880, Medtr1g084660, Medtr3g089005, Medtr7g025600, Medtr4g087130, Medtr8g009460, Medtr2g079830, Medtr8g106110, Medtr5g063200, Medtr5g041080,
Medtr2g047100, Medtr4g006030, Medtr5g011040, Medtr5g022400, Medtr7g014920, Medtr4g069250, Medtr1g051420, Medtr4g128860, Medtr6g092580, Medtr7g098550, Medtr0262s0030, Medtr1g082600, Medtr2g105880, Medtr6g049040, Medtr1g022385, Medtr3g082400, Medtr4g107280, Medtr5g091910, Medtr3g031140, Medtr5g054115, Medtr8g092670, Medtr0922s0020, Medtr3g011355, Medtr8g074010, Medtr7g112070,
Medtr0721s0020, Medtr8g031250, Medtr4g006040, Medtr4g428370, Medtr3g082810, Medtr6g071450, Medtr1g074320, Medtr4g082810, Medtr0571s0010, Medtr3g022570, Medtr5g035960, Medtr2g015430, Medtr5g024520, Medtr1g021875, Medtr5g011840, Medtr1g022165, Medtr2g043710, Medtr1g077990, Medtr6g464510, Medtr8g079810, Medtr2g036390, Medtr5g010470, Medtr8g467200, Medtr3g058130, Medtr4g005300,
Medtr2g033550, Medtr3g116440, Medtr4g093740, Medtr1g056890, Medtr1g097870, Medtr5g018490, Medtr8g066097, Medtr4g118350, Medtr5g042230, Medtr4g100550, Medtr2g014235, Medtr3g098740, Medtr7g094150, Medtr5g055410, Medtr1g093720, Medtr5g025650, Medtr3g014030, Medtr3g058230, Medtr6g066250, Medtr2g018750, Medtr4g071050, Medtr7g114060, Medtr5g097940, Medtr2g098360, Medtr4g108050,
Medtr4g107330, Medtr5g006670, Medtr1g063210, Medtr1g088020, Medtr8g074880, Medtr3g031970, Medtr1g019520, Medtr4g128327, Medtr2g045445, Medtr7g016900, Medtr8g103030, Medtr3g070170, Medtr2g015900, Medtr4g087955, Medtr1g051670, Medtr2g008730, Medtr3g100460, Medtr6g022730, Medtr6g015685, Medtr2g034295, Medtr7g037770, Medtr5g091570, Medtr6g014195, Medtr1g046720, Medtr4g071150,
Medtr7g451500, Medtr7g037570, Medtr3g080100, Medtr1g079940, Medtr0875s0020, Medtr6g022580, Medtr1g051700, Medtr4g085100, Medtr2g036070, Medtr4g075355, Medtr8g027730, Medtr4g005870, Medtr5g033940, Medtr0001s0510, Medtr5g007030, Medtr2g097210, Medtr2g461720, Medtr7g107230, Medtr1g052090, Medtr1g017700, Medtr1g083710, Medtr8g105150, Medtr1g103710, Medtr3g073660, Medtr2g041680,
Medtr1g012710, Medtr2g022460, Medtr1g016255, Medtr1g100820, Medtr8g064910, Medtr4g109830, Medtr1g064620, Medtr3g098950, Medtr2g036040, Medtr8g079478, Medtr3g006640, Medtr5g007610, Medtr6g080710, Medtr5g026350, Medtr2g029200, Medtr1g079880, Medtr4g134560, Medtr5g070340, Medtr5g045470, Medtr5g019020, Medtr5g032870, Medtr3g064980, Medtr6g073060, Medtr2g029720, Medtr4g108970,
Medtr1g021865, Medtr3g083130, Medtr2g050080, Medtr8g079030, Medtr1g079270, Medtr8g467090, Medtr7g037575, Medtr6g004020, Medtr3g101450, Medtr5g096010, Medtr7g094390, Medtr6g066070, Medtr5g075100, Medtr7g030040, Medtr0127s0040, Medtr1g044605, Medtr1g069165, Medtr4g129370, Medtr2g021480, Medtr4g105460, Medtr2g038300, Medtr5g090830, Medtr3g051920, Medtr7g029085, Medtr3g087910,
Medtr3g463450, Medtr3g012440, Medtr5g075250, Medtr8g006605, Medtr5g021380, Medtr7g034050, Medtr3g072570, Medtr4g130850, Medtr8g042355, Medtr4g099160, Medtr2g062320, Medtr2g055280, Medtr1g032250, Medtr5g083270, Medtr0503s0010, Medtr1g116875, Medtr6g033660, Medtr1g087760, Medtr1g026750, Medtr0566s0010, Medtr6g009130, Medtr5g007545, Medtr6g007697, Medtr4g045717, Medtr0458s0030,
Medtr4g059400, Medtr1g031400, Medtr7g078120, Medtr3g111460, Medtr7g100510, Medtr4g067040, Medtr6g075320, Medtr1g106045, Medtr6g069850, Medtr6g042540, Medtr0960s0020, Medtr4g132400, Medtr4g087935, Medtr7g111780, Medtr4g007660, Medtr6g033355, Medtr7g094750, Medtr3g102930, Medtr7g103020, Medtr3g069030, Medtr5g058090, Medtr2g073500, Medtr8g005550, Medtr1g034450, Medtr8g099115,
Medtr2g006300, Medtr5g027090, Medtr1g102600, Medtr5g090880, Medtr6g049320, Medtr5g007710, Medtr2g047000, Medtr3g071120, Medtr5g040980, Medtr3g096220, Medtr6g087150, Medtr3g465950, Medtr3g067880, Medtr0103s0010, Medtr1g082270, Medtr3g103050, Medtr4g071420, Medtr1g105710, Medtr3g061290, Medtr4g120150, Medtr6g021580, Medtr8g022450, Medtr2g029880, Medtr1g093300, Medtr3g108820,
Medtr7g117445, Medtr0562s0030, Medtr2g062350, Medtr7g093690, Medtr5g092820, Medtr8g463870, Medtr8g041770, Medtr3g460810, Medtr6g486155, Medtr3g010277, Medtr1g089300, Medtr2g079440, Medtr3g069800, Medtr7g098810, Medtr1g016430, Medtr3g113730, Medtr1g044130, Medtr3g023315, Medtr5g072500, Medtr2g042430, Medtr2g070860, Medtr4g071040, Medtr3g024040, Medtr6g011480, Medtr3g055155,
Medtr8g045330, Medtr7g085960, Medtr5g081720, Medtr7g016470, Medtr0665s0030, Medtr2g023990, Medtr1g102360, Medtr1g038570, Medtr7g021350, Medtr7g106740, Medtr4g080330, Medtr5g075190, Medtr1g072110, Medtr5g059080, Medtr4g009745, Medtr3g434790, Medtr5g016690, Medtr4g010900, Medtr5g066070, Medtr3g086230, Medtr7g101910, Medtr1g067180, Medtr3g085020, Medtr5g043110, Medtr1g094780,
Medtr6g024105, Medtr5g069480, Medtr2g435780, Medtr3g063440, Medtr7g063580, Medtr3g081310, Medtr6g055095, Medtr0002s0030, Medtr4g036525, Medtr4g021850, Medtr8g030550, Medtr5g055690, Medtr2g029000, Medtr5g024210, Medtr4g077880, Medtr4g099210, Medtr5g015490, Medtr4g013310, Medtr1g019715, Medtr6g086805, Medtr4g069940, Medtr0031s0140, Medtr3g097380, Medtr1g021740, Medtr5g013230,
Medtr3g088640, Medtr7g095560, Medtr1271s0010, Medtr6g091830, Medtr7g093860, Medtr5g083690, Medtr1g013180, Medtr7g110980, Medtr3g086370, Medtr2g045470, Medtr5g033960, Medtr8g023320, Medtr1g050520, Medtr0152s0050, Medtr4g127740, Medtr4g079180, Medtr1g033430, Medtr5g021250, Medtr6g091910, Medtr3g106000, Medtr3g103430, Medtr6g072705, Medtr2g045050, Medtr2g089530, Medtr2g061380,
Medtr6g064960, Medtr4g058780, Medtr7g081570, Medtr1g070480, Medtr6g093010, Medtr7g070985, Medtr6g004140, Medtr7g090710, Medtr4g128540, Medtr3g057050, Medtr5g030420, Medtr1g018300, Medtr5g070630, Medtr8g088310, Medtr3g118010, Medtr3g022930, Medtr1g009830, Medtr0168s0100, Medtr7g016820, Medtr1452s0010, Medtr3g101300, Medtr1g084900, Medtr8g102375, Medtr8g077500, Medtr1g033500,
Medtr4g107620, Medtr7g013260, Medtr3g116870, Medtr4g016630, Medtr2g037610, Medtr2g036030, Medtr7g111220, Medtr2g059990, Medtr0466s0020, Medtr7g067940, Medtr5g056640, Medtr4g031770, Medtr3g053020, Medtr1g022445, Medtr6g051975, Medtr7g033400, Medtr2g067990, Medtr5g064640, Medtr7g097130, Medtr4g103565, Medtr1g056860, Medtr5g039000, Medtr4g091320, Medtr3g072340, Medtr4g094520,
Medtr5g022940, Medtr4g109900, Medtr2g006740, Medtr7g098450, Medtr7g085630, Medtr6g042040, Medtr3g021330, Medtr8g062550, Medtr3g100380, Medtr8g470180, Medtr6g088585, Medtr4g094495, Medtr1g093650, Medtr5g093390, Medtr3g052430, Medtr2g103740, Medtr3g015995, Medtr3g091190, Medtr1g081270, Medtr6g037310, Medtr8g101690, Medtr8g042690, Medtr4g012490, Medtr1g105715, Medtr0035s0070,
Medtr4g131580, Medtr8g092960, Medtr1g040200, Medtr3g464600, Medtr7g108715, Medtr5g025230, Medtr6g471160, Medtr7g078835, Medtr0034s0100, Medtr1g060090, Medtr7g083135, Medtr2g075740, Medtr1g017090, Medtr8g103740, Medtr7g067950, Medtr6g065400, Medtr3g011350, Medtr7g059155, Medtr8g069140, Medtr8g039690, Medtr6g060050, Medtr8g058350, Medtr6g066120, Medtr6g034215, Medtr8g063150,
Medtr2g045080, Medtr3g449550, Medtr4g050400, Medtr2g020810, Medtr8g038125, Medtr1g114610, Medtr4g132185, Medtr3g111430, Medtr1g041885, Medtr0082s0140, Medtr1g040063, Medtr8g015830, Medtr6g074590, Medtr2g087190, Medtr1g055240, Medtr4g013735, Medtr1g104610, Medtr1g099620, Medtr0003s0260, Medtr4g091085, Medtr8g007675, Medtr8g091840, Medtr1g021500, Medtr3g104020, Medtr8g469230,
Medtr2g038945, Medtr3g082050, Medtr5g005220, Medtr5g046590, Medtr3g106750, Medtr4g130300, Medtr4g074645, Medtr4g055633, Medtr8g036970, Medtr3g022300, Medtr1g063940, Medtr6g465460, Medtr6g007520, Medtr0180s0050, Medtr7g058920, Medtr6g463400, Medtr4g065405, Medtr4g057515, Medtr7g024867, Medtr3g114160, Medtr1g035570, Medtr2g437810, Medtr1g090703, Medtr4g007220, Medtr5g044610,
Medtr7g025130, Medtr6g065340, Medtr4g017150, Medtr4g086690, Medtr7g101220, Medtr3g100350, Medtr3g006570, Medtr0423s0020, Medtr1g051630, Medtr6g080650, Medtr1g030220, Medtr3g098790, Medtr2g083810, Medtr2g086950, Medtr3g100480, Medtr5g080750, Medtr7g098230, Medtr8g074600, Medtr2g072160, Medtr1g061760, Medtr8g017260, Medtr3g076560, Medtr0260s0030, Medtr5g098350, Medtr7g016385,
Medtr4g063285, Medtr5g073420, Medtr3g071550, Medtr2g041180, Medtr3g073200, Medtr4g103580, Medtr1g060050, Medtr2g063160, Medtr4g048320, Medtr0149s0090, Medtr2g089200, Medtr3g452140, Medtr3g034540, Medtr1g116050, Medtr7g017425, Medtr2g436340, Medtr5g010630, Medtr6g061240, Medtr2g099110, Medtr4g074380, Medtr4g102590, Medtr3g019810, Medtr3g113050, Medtr4g134760, Medtr1g099290,
Medtr3g047450, Medtr3g086220, Medtr3g005430, Medtr7g116610, Medtr1g069120, Medtr8g046560, Medtr4g008110, Medtr2g029940, Medtr4g133360, Medtr4g091060, Medtr8g043660, Medtr3g087060, Medtr3g089977, Medtr3g010660, Medtr3g116640, Medtr4g114920, Medtr3g019410, Medtr4g094562, Medtr6g053600, Medtr1g084830, Medtr3g077910, Medtr4g109570, Medtr7g012210, Medtr3g023560, Medtr5g084755,
Medtr3g088230, Medtr5g064117, Medtr2g445130, Medtr7g451470, Medtr7g007080, Medtr1g039270, Medtr4g121940, Medtr2g063777, Medtr8g105900, Medtr8g080380, Medtr1693s0010, Medtr2g082060, Medtr4g007610, Medtr2g020530, Medtr1g051215, Medtr2g012533, Medtr2g083520, Medtr5g062365, Medtr3g022400, Medtr4g133740, Medtr1g055070, Medtr3g086980, Medtr4g036445, Medtr3g020620, Medtr1178s0010,
Medtr4g100980, Medtr3g055020, Medtr2g437370, Medtr4g061200, Medtr1857s0010, Medtr2g078290, Medtr8g062030, Medtr3g107420, Medtr4g116640, Medtr3g065980, Medtr2g034090, Medtr1g116310, Medtr5g006660, Medtr4g113660, Medtr7g102890, Medtr5g034970, Medtr4g016070, Medtr8g073710, Medtr5g086350, Medtr0001s0190, Medtr1761s0010, Medtr6g013250, Medtr2g093157, Medtr1g037020, Medtr5g037970,
Medtr3g091200, Medtr5g036300, Medtr1g079560, Medtr2g048920, Medtr2g024430, Medtr5g088630, Medtr4g108800, Medtr8g073020, Medtr5g009830, Medtr6g090615, Medtr1g014660, Medtr4g108670, Medtr8g027160, Medtr7g114030, Medtr1g110110, Medtr6g023340, Medtr4g083340, Medtr8g080210, Medtr3g087010, Medtr4g090970, Medtr5g068760, Medtr6g015850, Medtr6g070880, Medtr5g012130, Medtr7g082725,
Medtr8g100020, Medtr1g094270, Medtr6g016790, Medtr2g065830, Medtr3g075310, Medtr2g007010, Medtr8g045340, Medtr6g081890, Medtr3g117720, Medtr2g039160, Medtr1g045680, Medtr5g035030, Medtr4g122540, Medtr3g463150, Medtr7g089710, Medtr4g077900, Medtr3g012530, Medtr5g065843, Medtr7g087047, Medtr8g073720, Medtr8g009440, Medtr2g014300, Medtr8g104200, Medtr7g094160, Medtr0499s0020,
Medtr8g051540, Medtr1g116100, Medtr5g069055, Medtr3g054030, Medtr3g053400, Medtr4g046147, Medtr4g009470, Medtr6g082280, Medtr7g099290, Medtr4g011130, Medtr7g072987, Medtr4g033230, Medtr0128s0010, Medtr4g107780, Medtr0125s0040, Medtr6g052215, Medtr2g037150, Medtr2g049320, Medtr4g120020, Medtr2g023230, Medtr3g005410, Medtr1g081190, Medtr7g034605, Medtr3g066170, Medtr5g071720,
Medtr1g069455, Medtr8g446850, Medtr4g083030, Medtr6g044010, Medtr1g078090, Medtr5g095070, Medtr1g088040, Medtr7g082100, Medtr4g133120, Medtr3g100570, Medtr4g072690, Medtr0792s0030, Medtr5g007635, Medtr4g094942, Medtr7g029400, Medtr0086s0070, Medtr7g016720, Medtr1g028770, Medtr5g005130, Medtr5g069430, Medtr3g070850, Medtr2g036490, Medtr8g036200, Medtr8g038870, Medtr2g083800,
Medtr2g055850, Medtr4g045663, Medtr2g021300, Medtr3g007950, Medtr3g087030, Medtr4g094815, Medtr6g080420, Medtr6g086390, Medtr3g434890, Medtr1g012600, Medtr8g035780, Medtr7g118270, Medtr1g061730, Medtr3g109330, Medtr0041s0130, Medtr4g066100, Medtr3g465880, Medtr6g029460, Medtr8g096430, Medtr5g054730, Medtr5g031940, Medtr1g100783, Medtr5g087635, Medtr8g088470, Medtr4g030880,
Medtr5g024060, Medtr1g054385, Medtr4g104350, Medtr8g097110, Medtr3g019990, Medtr4g109720, Medtr3g040010, Medtr4g053280, Medtr7g116290, Medtr6g071430, Medtr1g086095, Medtr3g047900, Medtr5g099230, Medtr1035s0010, Medtr3g464580, Medtr1g071250, Medtr7g082140, Medtr7g081785, Medtr8g079280, Medtr2g023590, Medtr0394s0020, Medtr1g021530, Medtr7g029080, Medtr4g117980, Medtr7g112410,
Medtr2g029990, Medtr4g076200, Medtr3g452870, Medtr6g043090, Medtr3g106900, Medtr1g033970, Medtr8g461300, Medtr6g078190, Medtr7g050520, Medtr4g075580, Medtr5g040715, Medtr1g050538, Medtr5g056110, Medtr2g008310, Medtr3g008250, Medtr1g109390, Medtr3g022070, Medtr6g036570, Medtr1g106875, Medtr1g015510, Medtr5g017430, Medtr2g094530, Medtr5g009720, Medtr5g039730, Medtr4g094595,
Medtr1g031440, Medtr4g091090, Medtr5g044930, Medtr1g102570, Medtr7g099030, Medtr1g492920, Medtr5g035500, Medtr3g106220, Medtr5g040130, Medtr8g061130, Medtr7g446510, Medtr4g117890, Medtr3g092660, Medtr8g011750, Medtr6g081850, Medtr5g069720, Medtr5g090620, Medtr7g034355, Medtr4g102400, Medtr8g096380, Medtr4g127780, Medtr8g104010, Medtr1g046130, Medtr1g013100, Medtr7g079740,
Medtr8g105030, Medtr1g088955, Medtr2g090645, Medtr4g128400, Medtr5g034370, Medtr4g079330, Medtr3g089880, Medtr8g066220, Medtr4g055110, Medtr8g016350, Medtr6g078790, Medtr4g079650, Medtr0003s0660, Medtr3g089035, Medtr5g024420, Medtr3g028590, Medtr0221s0060, Medtr1g115240, Medtr8g092490, Medtr3g043750, Medtr3g077590, Medtr5g027020, Medtr1g059880, Medtr0180s0070, Medtr8g461040,
Medtr2g028730, Medtr1g015120, Medtr5g088730, Medtr0020s0020, Medtr4g078600, Medtr4g028360, Medtr1g023180, Medtr8g469700, Medtr2g083460, Medtr4g077650, Medtr2g086380, Medtr2g009520, Medtr1g026970, Medtr1g056710, Medtr2g015390, Medtr2g037130, Medtr7g091790, Medtr2g461570, Medtr0913s0010, Medtr8g070090, Medtr3g105080, Medtr5g040570, Medtr8g063620, Medtr5g072400, Medtr7g116795,
Medtr5g464510, Medtr5g020870, Medtr1g041410, Medtr2g101130, Medtr4g040040, Medtr3g005800, Medtr0368s0010, Medtr1g101510, Medtr1229s0010, Medtr3g108830, Medtr1g046010, Medtr4g092550, Medtr1g031385, Medtr5g033460, Medtr7g115560, Medtr7g056287, Medtr0047s0040, Medtr7g088310, Medtr1g046870, Medtr4g076870, Medtr5g038320, Medtr7g451040, Medtr3g111105, Medtr8g069360, Medtr8g023940,
Medtr0015s0170, Medtr8g027210, Medtr4g125370, Medtr2g437230, Medtr4g077713, Medtr1g064190, Medtr7g069535, Medtr7g057270, Medtr6g024095, Medtr3g074950, Medtr7g081725, Medtr5g031530, Medtr5g054990, Medtr6g061020, Medtr4g049540, Medtr4g005440, Medtr3g111095, Medtr6g013950, Medtr7g021620, Medtr8g092110, Medtr5g093220, Medtr5g038110, Medtr7g082670, Medtr8g078480, Medtr1g110570,
Medtr8g009450, Medtr6g015655, Medtr7g106780, Medtr1686s0010, Medtr3g027430, Medtr7g058330, Medtr2g035290, Medtr0014s0490, Medtr5g045890, Medtr1g033910, Medtr2g066830, Medtr3g069870, Medtr4g103550, Medtr1g108840, Medtr0187s0080, Medtr4g106460, Medtr5g033210, Medtr3g093060, Medtr1g050545, Medtr4g094718, Medtr8g442530, Medtr2g026140, Medtr3g110750, Medtr8g107060, Medtr1g032230,
Medtr8g463280, Medtr1g054265, Medtr1g078030, Medtr2g013430, Medtr1g075600, Medtr1g021200, Medtr4g088180, Medtr5g082770, Medtr3g100400, Medtr3g082200, Medtr8g031000, Medtr7g112600, Medtr7g451760, Medtr0371s0010, Medtr4g107200, Medtr1g022480, Medtr6g018590, Medtr6g014365, Medtr5g013810, Medtr7g111120, Medtr7g027135, Medtr7g109980, Medtr2g103460, Medtr8g014740, Medtr8g073880,
Medtr5g006640, Medtr7g086140, Medtr6g088405, Medtr1g028240, Medtr5g037030, Medtr3g014200, Medtr0254s0030, Medtr3g017553, Medtr7g112963, Medtr8g070580, Medtr3g102540, Medtr3g110260, Medtr2g039220, Medtr5g099240, Medtr0445s0040, Medtr6g464280, Medtr1g053265, Medtr3g027795, Medtr5g006530, Medtr5g097900, Medtr5g081600, Medtr0200s0010, Medtr6g017000, Medtr7g086830, Medtr4g048580,
Medtr5g053570, Medtr0059s0100, Medtr7g071850, Medtr3g023410, Medtr2g105780, Medtr5g013783, Medtr4g094208, Medtr7g028900, Medtr1g059080, Medtr6g052455, Medtr4g118420, Medtr1126s0010, Medtr4g050100, Medtr7g086310, Medtr1g102140, Medtr7g094100, Medtr3g085720, Medtr5g023610, Medtr7g047000, Medtr8g077700, Medtr6g085150, Medtr2g089320, Medtr5g032810, Medtr1g027860, Medtr7g045010,
Medtr8g057120, Medtr3g070480, Medtr6g071070, Medtr6g055803, Medtr3g080490, Medtr8g009670, Medtr7g117220, Medtr6g034150, Medtr7g027075, Medtr1g055135
